Organism: Selaginella moellendorffii
Source: MapMan bin assignment (PLAZA 5.0)

Subunit 3 (1):
SMO367G1036

Subunit 12 (1):
SMO145G0179

Subunit 4 (1):
SMO340G0158

Subunit 5 (1):
SMO201G0215

Subunit 6 (1):
SMO200G0145

Subunit 7 (3):
SMO012G0037 SMO146G0181 SMO367G0145

Subunit 8 (2):
SMO163G0085 SMO174G0174

Subunit 9 (3):
SMO304G0059 SMO174G0170 SMO364G0316

Subunit 10 (1):
SMO358G0606

Subunit 11 (3):
SMO145G0130, SMO228G0103, SMO351G0643

MapMan bin: RNA biosynthesis > DNA-dependent RNA polymerase (Pol) complexes > Pol I-V shared regulatory components
Identifier: 15.1.6
Parent bin: RNA biosynthesis > DNA-dependent RNA polymerase (Pol) complexes
Child terms with annotated genes: RNA biosynthesis > DNA-dependent RNA polymerase (Pol) complexes > Pol I-V shared regulatory components > subunit 3 (1); RNA biosynthesis > DNA-dependent RNA polymerase (Pol) complexes > Pol I-V shared regulatory components > subunit 12 (1); RNA biosynthesis > DNA-dependent RNA polymerase (Pol) complexes > Pol I-V shared regulatory components > subunit 4 (1); RNA biosynthesis > DNA-dependent RNA polymerase (Pol) complexes > Pol I-V shared regulatory components > subunit 5 (1); RNA biosynthesis > DNA-dependent RNA polymerase (Pol) complexes > Pol I-V shared regulatory components > subunit 6 (1); RNA biosynthesis > DNA-dependent RNA polymerase (Pol) complexes > Pol I-V shared regulatory components > subunit 7 (3); RNA biosynthesis > DNA-dependent RNA polymerase (Pol) complexes > Pol I-V shared regulatory components > subunit 8 (2); RNA biosynthesis > DNA-dependent RNA polymerase (Pol) complexes > Pol I-V shared regulatory components > subunit 9 (3); RNA biosynthesis > DNA-dependent RNA polymerase (Pol) complexes > Pol I-V shared regulatory components > subunit 10 (1); RNA biosynthesis > DNA-dependent RNA polymerase (Pol) complexes > Pol I-V shared regulatory components > subunit 11 (3)
